Cell cycle organisation > organellar DNA replication > DNA primase and helicase (TWINKLE)
Lactuca sativa, MapMan bin assignment (PLAZA 5.0)

Identifier: 13.5.2
Parent bin: Cell cycle organisation > organellar DNA replication

Genes assigned to this bin (1):
- Lsat_1_v5_gn_1_91720
